IMP biosynthesis via salvage pathway in Vitrella brassicaformis

Class: Purine metabolism. Proteins placed by automatic annotation (unreviewed entries).

Sub-pathway: IMP from hypoxanthine
Step 1 of 1: hypoxanthine phosphoribosyltransferase (EC 2.4.2.8). Genes: Vbra_4951 (A0A0G4EIB6), Vbra_17331 (A0A0G4GBF6)
  IMP + diphosphate = hypoxanthine + 5-phospho-alpha-D-ribose 1-diphosphate [RHEA:17973]

Not placed at a step:
Other members. Genes: Vbra_13049 (A0A0G4ET17), Vbra_13048 (A0A0G4ETP1)
